Glycolysis/gluconeogenesis in Paenibacillus sp JDR 2
Subsystem of AGORA2 Paenibacillus sp JDR 2, a genome-scale metabolic model of Paenibacillus sp JDR 2, version 2.01. It holds 29 reactions and 33 genes.
Reactions are grouped by the subsystem they have in other AGORA2 strains.

1. 6-phospho-beta-glucosidase (6PHBG), EC 3.2.1.86
   H2O + Salicin 6-phosphate → 2-(Hydroxymethyl)phenol + D-Glucose 6-phosphate  (cytoplasm)
   Genes: PJDR2_RS04380

2. alpha-D-Glucose 6-phosphate ketol-isomerase (G6PI), EC 5.3.1.9
   D-Glucose 6-phosphate ⇌ beta-D-glucose 6-phosphate  (cytoplasm)
   Genes: PJDR2_RS06575

3. beta-D-Glucose 6-phosphate ketol-isomerase (G6PI3), EC 5.3.1.9
   beta-D-glucose 6-phosphate ⇌ D-Fructose 6-phosphate  (cytoplasm)
   Genes: PJDR2_RS06575

4. Phosphofructokinase (PFK), EC 2.7.1.11
   ATP + D-Fructose 6-phosphate → ADP + D-Fructose 1,6-bisphosphate + H+  (cytoplasm)
   Genes: PJDR2_RS10840

5. Fructose-Bisphosphate Aldolase (FBA), EC 4.1.2.13
   D-Fructose 1,6-bisphosphate ⇌ Dihydroxyacetone phosphate + Glyceraldehyde 3-phosphate  (cytoplasm)
   Genes: PJDR2_RS30440

6. Triose-Phosphate Isomerase (TPI), EC 5.3.1.1
   Dihydroxyacetone phosphate ⇌ Glyceraldehyde 3-phosphate  (cytoplasm)
   Genes: PJDR2_RS00995

7. Glyceraldehyde-3-Phosphate Dehydrogenase (GAPD), EC 1.2.1.12, 1.2.1.59
   Glyceraldehyde 3-phosphate + NAD+ + phosphate ⇌ 3-Phospho-D-glyceroyl phosphate + H+ + NADH  (cytoplasm)
   Genes: PJDR2_RS00985

8. Phosphoglycerate Kinase (PGK), EC 2.7.2.3
   3-Phospho-D-glycerate + ATP ⇌ 3-Phospho-D-glyceroyl phosphate + ADP  (cytoplasm)
   Genes: PJDR2_RS00990

9. Fructose-Bisphosphatase (FBP), EC 3.1.3.11
   D-Fructose 1,6-bisphosphate + H2O → D-Fructose 6-phosphate + phosphate  (cytoplasm)
   Genes: PJDR2_RS06375 or PJDR2_RS16565

10. Glucose-6-Phosphate Isomerase (PGI), EC 5.3.1.9
   D-Glucose 6-phosphate ⇌ D-Fructose 6-phosphate  (cytoplasm)
   Genes: PJDR2_RS06575

11. Salicin 6 phosphate glucohydrolase (6PHBG2), EC 3.2.1.86
   H2O + Salicin 6-phosphate → 2-(Hydroxymethyl)phenol + beta-D-glucose 6-phosphate  (cytoplasm)
   Genes: PJDR2_RS04380

12. Arbutin 6-phosphate glucohydrolase (AB6PGH), EC 3.2.1.86
   Arbutin 6-phosphate + H2O → D-Glucose 6-phosphate + Hydroquinone  (cytoplasm)
   Genes: PJDR2_RS04380

13. Arbutin 6-phosphate glucohydrolase (AB6PGH2), EC 3.2.1.86
   Arbutin 6-phosphate + H2O → beta-D-glucose 6-phosphate + Hydroquinone  (cytoplasm)
   Genes: PJDR2_RS04380

14. alcohol dehydrogenase (ethanol) (ALCD2x), EC 1.1.1.1, 1.1.1.71
   Ethanol + NAD+ ⇌ Acetaldehyde + H+ + NADH  (cytoplasm)
   Genes: PJDR2_RS21015 or PJDR2_RS18630

15. Aldehyde Dehydrogenase (Acetaldehyde, NAD) (ALDD2x), EC 1.2.1.3, 1.2.1.5
   Acetaldehyde + H2O + NAD+ → Acetate + 2 H+ + NADH  (cytoplasm)
   Genes: PJDR2_RS27905 or PJDR2_RS27240 or PJDR2_RS30100

16. Acetyl Coenzyme A Synthetase (ACS), EC 6.2.1.1
   Acetate + ATP + CoA → Acetyl-CoA + AMP + Diphosphate  (cytoplasm)
   Genes: PJDR2_RS19120

17. pyruvate dehydrogenase (dihydrolipoamide) reversible (PDHbr), EC 2.3.1.12
   S-Acetyldihydrolipoamide + CoA ⇌ Acetyl-CoA + dihydrolipoamide  (cytoplasm)
   Genes: PJDR2_RS13445

18. pyruvate dehydrogenase (dihydrolipoamide dehydrogenase) (PDHc), EC 1.8.1.4
   dihydrolipoamide + NAD+ → H+ + lipoamide + NADH  (cytoplasm)
   Genes: PJDR2_RS11810 or PJDR2_RS06020 or PJDR2_RS13450 or PJDR2_RS16420

19. aldehyde dehydrogenase D glyceraldehyde NAD (ALDD8x)
   D-Glyceraldehyde + H2O + NAD+ → D-glycerate + 2 H+ + NADH  (cytoplasm)
   Genes: PJDR2_RS30100 or PJDR2_RS27240 or PJDR2_RS27905

20. 6-phospho-beta-glucosidase (BGLA1), EC 3.2.1.86
   6-Phospho-beta-D-glucosyl-(1,4)-D-glucose + H2O → D-Glucose 6-phosphate + D-glucose  (cytoplasm)
   Genes: PJDR2_RS04380

21. Hexokinase (D-Glucose:ATP) (HEX1), EC 2.7.1.1, 2.7.1.2
   ATP + D-glucose → ADP + D-Glucose 6-phosphate + H+  (cytoplasm)
   Genes: PJDR2_RS00945 or PJDR2_RS03285

22. Enolase (ENO), EC 4.2.1.11
   D-Glycerate 2-phosphate ⇌ H2O + Phosphoenolpyruvate  (cytoplasm)
   Genes: PJDR2_RS01005

23. Pyruvate Kinase (PYK), EC 2.7.1.40
   ADP + H+ + Phosphoenolpyruvate → ATP + Pyruvate  (cytoplasm)
   Genes: PJDR2_RS05545 or PJDR2_RS22545

24. L-Lactate Dehydrogenase (LDH_L), EC 1.1.1.27
   L-lactate + NAD+ ⇌ H+ + NADH + Pyruvate  (cytoplasm)
   Genes: PJDR2_RS26885

25. phosphoenolpyruvate synthase (PPS), EC 2.7.9.2
   ATP + H2O + Pyruvate → AMP + 2 H+ + Phosphoenolpyruvate + phosphate  (cytoplasm)
   Genes: PJDR2_RS16060

26. glucose-1-phosphate adenylyltransferase (GLGC), EC 2.7.7.27
   ATP + D-Glucose 1-phosphate + H+ → ADP alpha-D-glucoside(2-) + Diphosphate  (cytoplasm)
   Genes: (PJDR2_RS11505 or PJDR2_RS05425) and PJDR2_RS11510

27. ATPD-glucose 6-phosphotransferase (HEXb), EC 2.7.1.1
   ATP + beta D-glucose → ADP + beta-D-glucose 6-phosphate + H+  (cytoplasm)
   Genes: PJDR2_RS00945 or PJDR2_RS03285

28. Phosphofructokinase (PFK_2), EC 2.7.1.11
   ATP + D-Tagatose 6-phosphate → ADP + H+ + D-Tagatose 1,6-biphosphate  (cytoplasm)
   Genes: PJDR2_RS10840

29. Phosphoglycerate Mutase (PGM), EC 5.4.2.1, 5.4.2.11, 5.4.2.12
   D-Glycerate 2-phosphate ⇌ 3-Phospho-D-glycerate  (cytoplasm)
   Genes: PJDR2_RS09655 or PJDR2_RS12340 or PJDR2_RS01000

Genes: PJDR2_RS04380, PJDR2_RS19120, PJDR2_RS21015, PJDR2_RS18630, PJDR2_RS27905, PJDR2_RS27240, PJDR2_RS30100, PJDR2_RS01005, PJDR2_RS30440, PJDR2_RS06375, PJDR2_RS16565, PJDR2_RS06575, PJDR2_RS00985, PJDR2_RS11505, PJDR2_RS05425, PJDR2_RS11510, PJDR2_RS00945, PJDR2_RS03285, PJDR2_RS26885, PJDR2_RS13445, PJDR2_RS11810, PJDR2_RS06020, PJDR2_RS13450, PJDR2_RS16420, PJDR2_RS10840, PJDR2_RS00990, PJDR2_RS09655, PJDR2_RS12340, PJDR2_RS01000, PJDR2_RS16060, PJDR2_RS05545, PJDR2_RS22545, PJDR2_RS00995